Casein kinase I isoform epsilon (Discs overgrown protein kinase, dco, UniProt Q9V462)

Organism: Drosophila melanogaster
EC: 2.7.11.1

Function
Involved in circadian rhythms, viability and molecular oscillations of the clock genes period (per) and timeless (tim). Dbt reduces the stability and thus the accumulation of monomeric per proteins, probably through phosphorylation. No evident circadian oscillation is detected in head. Together with CkIalpha, regulates processing of ci by phosphorylating it which promotes its binding to slmb, the F-box recognition component of the SCF(slmb) E3 ubiquitin-protein ligase (PubMed:16326393).

Regulation
[Casein kinase I isoform epsilon:Phosphate] activates (+) [Period circadian protein homolog 1:Phosphate]